# Protein biosynthesis > organelle machinery > mitochondrial ribosome biogenesis > large ribosomal subunit proteome > component mL46

Organism: Solanum lycopersicum
Source: MapMan bin assignment (MapMan store resource 539)

Genes assigned to this bin (2):
- LOC101266363 (uncharacterized LOC101266363)
- Solyc04g009140

Identifier: 17.6.1.2.34
Parent bin: Protein biosynthesis > organelle machinery > mitochondrial ribosome biogenesis > large ribosomal subunit proteome
